Organism: Calamus simplicifolius
Source: MapMan bin assignment (PLAZA 5.0)

Genes assigned to this bin (1):
- CALSI_Maker00017191

MapMan bin: RNA biosynthesis > RNA polymerase II-dependent transcription > transcription initiation > TFIIf basal transcription factor heterodimer > subunit beta
Identifier: 15.3.3.4.2
Parent bin: RNA biosynthesis > RNA polymerase II-dependent transcription > transcription initiation > TFIIf basal transcription factor heterodimer
